GMP biosynthesis in Clavispora lusitaniae ATCC 42720

Class: Purine metabolism. Proteins placed by automatic annotation (unreviewed entries).

Sub-pathway: GMP from XMP (L-Gln route)
Step 1 of 1: GMP synthase (glutamine-hydrolyzing) (EC 6.3.5.2). Genes: CLUG_05517 (C4YBD9)
  XMP + L-glutamine + ATP + H2O = GMP + L-glutamate + AMP + diphosphate + 2 H(+) [RHEA:11680]
